DNA replication - Aspergillus clavatus
KEGG pathway act03030
Organism: Aspergillus clavatus (Eukaryotes > Fungi > Ascomycetes > Eurotiomycetes)
Genes are placed on KEGG's reference pathway by orthology. The organism may not use every step.
Class: Genetic Information Processing > Replication and repair

A complex network of interacting proteins and enzymes is required for DNA replication. Generally, DNA replication follows a multistep enzymatic pathway. At the DNA replication fork, a DNA helicase (DnaB or MCM complex) precedes the DNA synthetic machinery and unwinds the duplex parental DNA in cooperation with the SSB or RPA. On the leading strand, replication occurs continuously in a 5 to 3 direction, whereas on the lagging strand, DNA replication occurs discontinuously by synthesis and joining of short Okazaki fragments. In prokaryotes, the leading strand replication apparatus consists of a DNA polymerase (pol III core), a sliding clamp (beta), and a clamp loader (gamma delta complex). The DNA primase (DnaG) is needed to form RNA primers. Normally, during replication of the lagging-strand DNA template, an RNA primer is removed either by an RNase H or by the 5 to 3 exonuclease activity of DNA pol I, and the DNA ligase joins the Okazaki fragments. In eukaryotes, three DNA polymerases (alpha, delta, and epsilon) have been identified. DNA primase forms a permanent complex with DNA polymerase alpha. PCNA and RFC function as a clamp and a clamp loader. FEN 1 and RNase H1 remove the RNA from the Okazaki fragments and DNA ligase I joins the DNA.

Genes:
  ACLA_025490: reverse transcriptase, RNaseH, putative [K03469; EC 3.1.26.4]
  ACLA_027410: RNase H domain protein [K03469; EC 3.1.26.4]
  ACLA_068000: replication factor
  ACLA_029740: proliferating cell nuclear antigen [K04802]
  ACLA_051220: DNA replication helicase Dna2, putative [K10742; EC 5.6.2.3, 3.1.-.-]
  ACLA_034020: Flap endonuclease, putative [K04799; EC 3.1.-.-]
  ACLA_080840: DNA ligase Cdc9, putative [K10747; EC 6.5.1.1, 6.5.1.6, 6.5.1.7]
  ACLA_069720: DNA polymerase alpha catalytic subunit, putative [K02320; EC 2.7.7.7]
  ACLA_016000: DNA polymerase alpha/primase associated subunit [K02321]
  ACLA_036970: DNA primase subunit Pri1, putative [K02684; EC 2.7.7.102]
  ACLA_031200: DNA primase large subunit [K02685]
  ACLA_075510: DNA polymerase delta large chain [K02327; EC 2.7.7.7]
  ACLA_047340: DNA polymerase delta subunit 2, putative [K02328]
  ACLA_075620: hypothetical protein [K03504]
  ACLA_084290: DNA polymerase delta subunit 4, putative [K03505]
  ACLA_037330: DNA polymerase epsilon, catalytic subunit A/POL2, putative [K02324; EC 2.7.7.7]
  ACLA_068130: DNA polymerase epsilon subunit B, putative [K02325; EC 2.7.7.7]
  ACLA_041360: DNA replication licensing factor Mcm2, putative [K02540; EC 5.6.2.3]
  ACLA_030670: DNA replication licensing factor MCM3 [K02541; EC 5.6.2.3]
  ACLA_080870: DNA replication licensing factor MCM4 [K02212; EC 5.6.2.3]
  ACLA_002640: DNA replication licensing factor Mcm5, putative [K02209; EC 5.6.2.3]
  ACLA_013890: DNA replication licensing factor Mcm6, putative [K02542; EC 5.6.2.3]
  ACLA_069170: DNA replication licensing factor Mcm7, putative [K02210; EC 5.6.2.3]
  ACLA_084790: possible replication factor-a protein [K10739]
  ACLA_071100: chromosome transmission fidelity factor [K10754]
